Organism: Arabidopsis lyrata
Source: PlantRegMap
Method: promoter motif matches that lie in conserved elements or pass the FunTFBS conservation filter

Targets with a functional binding site (FunTFBS) (257):
311286, 312525, 312838, 314874, 315769, 318821, 318925, 321182, 321906, 322266, 323459, 325028, 327864, 328440, 334085, 334956, 335478, 347976, 348439, 349378, 350793, 353011, 353119, 355122, 358300,
470286, 470534, 470771, 470774, 470850, 471171, 471375, 472418, 472463, 472576, 473051, 473182, 473472, 473611, 473749, 473932, 474020, 474021, 474109, 474119, 474229, 474413, 474686, 474819, 474940,
474978, 475358, 475883, 476029, 476133, 476418, 476620, 476723, 476774, 476776, 477137, 477298, 477443, 477458, 477488, 477581, 477839, 478007, 478165, 478351, 478354, 478689, 478956, 479016, 479149,
479229, 479836, 480077, 480373, 480470, 480962, 481267, 481612, 481613, 481759, 481856, 481950, 482716, 482717, 482750, 482793, 482806, 482821, 482874, 482876, 482896, 482911, 482935, 483055, 483148,
483149, 483346, 483392, 483394, 483663, 483708, 483745, 483843, 484112, 484728, 484913, 485112, 485209, 485234, 485364, 485391, 485760, 485786, 485911, 486137, 486240, 486415, 486545, 486731, 486810,
486870, 487085, 487521, 487637, 487710, 487818, 487908, 488686, 488907, 489356, 489979, 490017, 490142, 490155, 490179, 490335, 490419, 490517, 490564, 490690, 490770, 491275, 491290, 491944, 492269,
492785, 492923, 493053, 493181, 493210, 493211, 493452, 493457, 494127, 494260, 494559, 494761, 494927, 494930, 495365, 495448, 495875, 495890, 496246, 496476, 496615, 496763, 497317, 497379, 887529,
887699, 889762, 890595, 890791, 892230, 893437, 894396, 895371, 905301, 905775, 906998, 907017, 907778, 909198, 911475, 914847, 915258, 915259, 915863, 917774, 918162, 918832, 921610, 921839, 922860,
922992, 925268, 926235, 927497, 927841, 927966, 928734, 929605, 930157, 931381, 931982, 932186, 932813, 932992, 934259, 934625, 934984, 934985, 935163, 935186, 935405, 935577, 935646, 935920, 937235,
937611, 938281, 939212, 939358, 940242, 940264, 940372, 940546, 941181, 941394, 941893, 942118, 943195, 943396, 943763, 943979, 944105, 945188, 945773, 946470, 946485, 946855, 949566, 949618, 949750,
949873, 950508, 950583, 950897, 951235, 951308, 951584

Targets with a motif in a conserved element (290):
312283, 313693, 313859, 314700, 315436, 315892, 320567, 320665, 321672, 326110, 326139, 332733, 333988, 334119, 334946, 336411, 337406, 339925, 342751, 343793, 345919, 348171, 350003, 350357, 354257,
355149, 358841, 359088, 359205, 359227, 470110, 470332, 470335, 470878, 471515, 471533, 471769, 472144, 472247, 472300, 472378, 472406, 472499, 472806, 473001, 473294, 473508, 473812, 473845, 474355,
474437, 474484, 474592, 474951, 475115, 475300, 475826, 475861, 475959, 476111, 476340, 476698, 476912, 476914, 476940, 477991, 478147, 478185, 478877, 479021, 479057, 479270, 479327, 479377, 479750,
479857, 479953, 480729, 481065, 481213, 481296, 481870, 481999, 482419, 482681, 482713, 482809, 482810, 482818, 482870, 483165, 483604, 483923, 484305, 484340, 484362, 484544, 485023, 485285, 485341,
485679, 485945, 486516, 486542, 486566, 486567, 486623, 486624, 486904, 486933, 486945, 486949, 486997, 487046, 487067, 487080, 487084, 487526, 487557, 488102, 488304, 488404, 488502, 488533, 488566,
488996, 489037, 489158, 489169, 489258, 489493, 489561, 489994, 490020, 490030, 490157, 490593, 490638, 490673, 490825, 491027, 491028, 491252, 491332, 491342, 491811, 491885, 492125, 492126, 492399,
492463, 492635, 492925, 492966, 492978, 493104, 493105, 493268, 493364, 493377, 493456, 493483, 494156, 494707, 494741, 495289, 495292, 495312, 495319, 495515, 495590, 495923, 495950, 496351, 496518,
496697, 496828, 496849, 496886, 497065, 888739, 889863, 890460, 892302, 892739, 892834, 895432, 895551, 897457, 897649, 898756, 900724, 901370, 904771, 905285, 906345, 908084, 908150, 908534, 909435,
909961, 911478, 912370, 915004, 915005, 915359, 917207, 918785, 919466, 919476, 919477, 919563, 920074, 920109, 921700, 922278, 922573, 922794, 922801, 922854, 922904, 924047, 924056, 925019, 925648,
925672, 926073, 926404, 926547, 926563, 926817, 926900, 926901, 927108, 928610, 929695, 929960, 930998, 931113, 931277, 931351, 931432, 931996, 931998, 932005, 932812, 933558, 934293, 934805, 934916,
935169, 935766, 937399, 937718, 938526, 939686, 939849, 939941, 940641, 940838, 941068, 941174, 941687, 941765, 941940, 942065, 943524, 943775, 944494, 944575, 944577, 944578, 944626, 944646, 945603,
945706, 946406, 946663, 947621, 947661, 947850, 948912, 949389, 949776, 949878, 950267, 950472, 950946, 951357, 952155

Regulon: 356484 targets
